# Glutathione metabolism - Phytophthora infestans
KEGG pathway pif00480
Organism: Phytophthora infestans (Eukaryotes > Protists > Stramenopiles > Oomycetes)
The steps and any description are KEGG's general ones. This genome's genes are matched to them by orthology.
Class: Metabolism > Metabolism of other amino acids

Reactions
- L-Glutamate => gamma-L-Glutamyl-L-cysteine. ATP + L-Glutamate + L-Cysteine <=> ADP + Orthophosphate + gamma-L-Glutamyl-L-cysteine (R00894, EC 6.3.2.2). Catalysed by glutamate---cysteine ligase catalytic subunit: PITG_07991.
- 5-Oxoproline => L-Glutamate. ATP + 5-Oxoproline + 2 H2O <=> ADP + Orthophosphate + L-Glutamate (R00251, EC 3.5.2.9). Catalysed by 5-oxoprolinase (ATP-hydrolysing): PITG_02344.
- NADPH + Glutathione disulfide => NADP+ + Glutathione. 2 Glutathione + NADP+ <=> Glutathione disulfide + NADPH + H+ (R00115, EC 1.8.1.7). Catalysed by glutathione reductase (NADPH): PITG_13427, PITG_14083.
- Glutathione => Glutathione disulfide. Hydrogen peroxide + 2 Glutathione <=> Glutathione disulfide + 2 H2O (R00274, EC 1.11.1.9). Catalysed by glutathione peroxidase: PITG_02192, PITG_14641, PITG_18311.
- Glutathione => Cys-Gly + L-Glutamate. Glutathione + H2O <=> Cys-Gly + L-Glutamate (R00494, EC 3.4.19.13). Catalysed by gamma-glutamyltranspeptidase / glutathione hydrolase: PITG_00754, PITG_00757.
- Cys-Gly => Glycine + L-Cysteine. Cys-Gly + H2O <=> L-Cysteine + Glycine (R00899, EC 3.4.11.1, 3.4.11.2). Catalysed by leucyl aminopeptidase: PITG_04838; aminopeptidase N: PITG_01616, PITG_01619.
- Glutathione + L-Amino acid => (5-L-Glutamyl)-L-amino acid + Cys-Gly. Glutathione + L-Amino acid <=> Cys-Gly + (5-L-Glutamyl)-L-amino acid (R01262, EC 2.3.2.2). Catalysed by gamma-glutamyltranspeptidase / glutathione hydrolase: PITG_00754, PITG_00757.
- RX + Glutathione => R-S-Glutathione. RX + Glutathione <=> Halide + R-S-Glutathione (R03522, EC 2.5.1.18). Catalysed by glutathione S-transferase: PITG_00564, PITG_00565, PITG_12834, PITG_12949, PITG_12958, PITG_12959, PITG_12989, PITG_12990; prostaglandin-H2 D-isomerase / glutathione transferase: PITG_03228, PITG_03229, PITG_05577, PITG_05580, PITG_05581, PITG_05582, PITG_05583, PITG_09238, PITG_22257.
- R-S-Glutathione => R-S-Cysteinylglycine + L-Glutamate. R-S-Glutathione + H2O <=> R-S-Cysteinylglycine + L-Glutamate (R03916, EC 2.3.2.2). Catalysed by gamma-glutamyltranspeptidase / glutathione hydrolase: PITG_00754, PITG_00757.
- R-S-Cysteinylglycine => S-Substituted L-cysteine + Glycine. R-S-Cysteinylglycine + H2O <=> S-Substituted L-cysteine + Glycine (R04951, EC 3.4.11.1, 3.4.11.2). Catalysed by leucyl aminopeptidase: PITG_04838; aminopeptidase N: PITG_01616, PITG_01619.
- Glutathione <=> Cys-Gly + 5-Oxoproline (R11861, EC 4.3.2.7). Catalysed by glutathione-specific gamma-glutamylcyclotransferase: PITG_03340.
- NADP+ => NADPH. Isocitrate + NADP+ <=> 2-Oxoglutarate + CO2 + NADPH + H+ (R00267, EC 1.1.1.42). Catalysed by isocitrate dehydrogenase: PITG_07056, PITG_23158.
- NADP+ => NADPH. 6-Phospho-D-gluconate + NADP+ <=> D-Ribulose 5-phosphate + CO2 + NADPH + H+ (R01528, EC 1.1.1.44). Catalysed by 6-phosphogluconate dehydrogenase: PITG_10032.
- NADP+ => NADPH. beta-D-Glucose 6-phosphate + NADP+ <=> D-Glucono-1,5-lactone 6-phosphate + NADPH + H+ (R02736, EC 1.1.1.363, 1.1.1.49). Catalysed by glucose-6-phosphate 1-dehydrogenase: PITG_00146.
- L-Ornithine => Putrescine. L-Ornithine <=> Putrescine + CO2 (R00670, EC 4.1.1.17). Catalysed by ornithine decarboxylase: PITG_02303, PITG_02455.
- Putrescine => Spermidine. S-Adenosylmethioninamine + Putrescine <=> 5'-Methylthioadenosine + Spermidine (R01920, EC 2.5.1.16). Catalysed by spermidine synthase: PITG_10866.
- Cadaverine => Aminopropylcadaverine. S-Adenosylmethioninamine + Cadaverine <=> 5'-Methylthioadenosine + Aminopropylcadaverine (R08359, EC 2.5.1.16). Catalysed by spermidine synthase: PITG_10866.
